EMBL GEMs bacterium MS4: Nucleotide Metabolism
Organism: bacterium MS4
4 reactions and 4 genes.
The model file names no subsystems; reactions are grouped by the subsystem or pathway that their identifiers have in BiGG, VMH, KEGG or MetaCyc, so a group may be only a fragment of its pathway.

1. Adenylate kinase (Inorganic triphosphate) (ADK2), EC 2.7.4.3
   AMP + Inorganic triphosphate <=> ADP + Diphosphate  (cytosol)
   Genes: WP_038325913.1

2. CMP deaminase (CMPDAi), EC 3.5.4.12
   CMP + H+ + H2O => Ammonium + UMP  (cytosol)
   Genes: WP_038323154.1

3. CTP synthase  NH3 (CTPS1), EC 6.3.4.2
   ATP + Ammonium + UTP => ADP + CTP + 2 H+ + Phosphate  (cytosol)
   Genes: WP_038324685.1

4. 5-Methylcytosine aminohydrolase (MCSNAH), EC 3.5.4.1
   H+ + H2O + 5-Methylcytosine <=> Ammonium + Thymine  (cytosol)
   Genes: WP_038326121.1